Fatty acid beta-oxidation in Thraustotheca clavata

Class: Lipid metabolism. Proteins placed by automatic annotation (unreviewed entries).

Member: long-chain-acyl-CoA dehydrogenase (EC 1.3.8.8); medium-chain acyl-CoA dehydrogenase (EC 1.3.8.7). Genes: THRCLA_05458 (A0A1V9ZWH5)
  a long-chain 2,3-saturated fatty acyl-CoA + oxidized [electron-transfer flavoprotein] + H(+) = a long-chain (2E)-enoyl-CoA + reduced [electron-transfer flavoprotein] [RHEA:17721]
  a medium-chain 2,3-saturated fatty acyl-CoA + oxidized [electron-transfer flavoprotein] + H(+) = a medium-chain (2E)-enoyl-CoA + reduced [electron-transfer flavoprotein] [RHEA:14477]
Other members. Genes: THRCLA_10423 (A0A1V9YQJ8), THRCLA_20735 (A0A1W0A3Z0)
